Organism: Amborella trichopoda
Source: MapMan bin assignment (PLAZA 5.0)

Genes assigned to this bin (2):
- ATR0697G002
- ATR0697G238

MapMan bin: Phytohormone action > brassinosteroid > perception and signal transduction > protein phosphatase (BSU/BSL)
Identifier: 11.3.2.2
Parent bin: Phytohormone action > brassinosteroid > perception and signal transduction
